Organism: Craterilacuibacter sinensis. Proteins placed by automatic annotation (unreviewed entries).

Member: enoyl-[acyl-carrier-protein] reductase (NADH) (EC 1.3.1.9). Genes: fabI (GQF02_04190, A0A845BIR3), fabI (GQF02_01375, A0A845BMH4)
  a 2,3-saturated acyl-[ACP] + NAD(+) = a (2E)-enoyl-[ACP] + NADH + H(+) [RHEA:10240]
Member: beta-ketoacyl-[acyl-carrier-protein] synthase III (EC 2.3.1.180). Genes: fabH (GQF02_00995, A0A845BGZ8)
  malonyl-[ACP] + acetyl-CoA + H(+) = 3-oxobutanoyl-[ACP] + CO2 + CoA [RHEA:12080]
Member: 3-oxoacyl-[acyl-carrier-protein] reductase (EC 1.1.1.100). Genes: fabG (GQF02_01005, A0A845BFQ1)
  a (3R)-hydroxyacyl-[ACP] + NADP(+) = a 3-oxoacyl-[ACP] + NADPH + H(+) [RHEA:17397]
Member: beta-ketoacyl-[acyl-carrier-protein] synthase I (EC 2.3.1.41); beta-ketoacyl-[acyl-carrier-protein] synthase II (EC 2.3.1.179). Genes: fabF (GQF02_01015, A0A845BH94)
  a fatty acyl-[ACP] + malonyl-[ACP] + H(+) = a 3-oxoacyl-[ACP] + holo-[ACP] + CO2 [RHEA:22836]
  (9Z)-hexadecenoyl-[ACP] + malonyl-[ACP] + H(+) = 3-oxo-(11Z)-octadecenoyl-[ACP] + holo-[ACP] + CO2 [RHEA:55040]
Other members. Genes: acpP (GQF02_01010, A0A845BJZ6), GQF02_15450 (A0A845BP54)

Pathway: fatty acid biosynthesis (lipid metabolism) in Craterilacuibacter sinensis.
